Folate transport and metabolism - Methylomicrobium lacus
KEGG pathway mlau04981
Organism: Methylomicrobium lacus (Prokaryotes > Bacteria > other Gammaproteobacteria > Methylomicrobium)
Projected from a reference pathway through KEGG orthologs, so not all of it need apply to this organism.
Only part of this genome's gene assignments is listed here.
Class: Organismal Systems > Digestive system

[Genes]
- metH (ACEPPP_18530): 5-methyltetrahydrofolate--homocysteine methyltransferase [K00548; EC 2.1.1.13]
- thyA (ACEPPP_11950): thymidylate synthase [K00560; EC 2.1.1.45]
- glyA (ACEPPP_17215): glycine hydroxymethyltransferase [K00600; EC 2.1.2.1]
